L-tryptophan biosynthesis in Frankia alni ACN14a

Class: Amino-acid biosynthesis. Proteins placed by automatic annotation (unreviewed entries).

Sub-pathway: L-tryptophan from chorismate
Step 1 of 5: anthranilate synthase (EC 4.1.3.27). Genes: trpE (FRAAL4972, Q0RFX6)
  chorismate + L-glutamine = anthranilate + pyruvate + L-glutamate + H(+) [RHEA:21732]
Step 5 of 5: tryptophan synthase (EC 4.2.1.20). Genes: trpB (FRAAL4968, Q0RFY0), trpA (FRAAL4967, Q0RFY1), trpA (FRAAL4682, Q0RGR2), trpB (FRAAL4681, Q0RGR3)
  (1S,2R)-1-C-(indol-3-yl)glycerol 3-phosphate + L-serine = D-glyceraldehyde 3-phosphate + L-tryptophan + H2O [RHEA:10532]
